Organism: Glossina brevipalpis. Proteins placed by automatic annotation (unreviewed entries).

Sub-pathway: (S)-lactate from pyruvate
Step 1 of 1: L-lactate dehydrogenase (EC 1.1.1.27). Genes: GBRI018580 (A0A1A9WG64)
  (S)-lactate + NAD(+) = pyruvate + NADH + H(+) [RHEA:23444]

Pathway: pyruvate fermentation to lactate (fermentation) in Glossina brevipalpis.
